S-adenosyl-L-methionine biosynthesis in Velazquezella soli

Class: Amino-acid biosynthesis. Proteins placed by automatic annotation (unreviewed entries).

Other members. Genes: F4695_001241 (A0A7X0JIR3)
